Cationic antimicrobial peptide (CAMP) resistance - Corynebacterium bovis
KEGG pathway cbov01503
Organism: Corynebacterium bovis (Prokaryotes > Bacteria > Actinomycetota > Corynebacterium)
Genes are placed on KEGG's reference pathway by orthology. The organism may not use every step.
Only part of this genome's gene assignments is listed here.
Class: Human Diseases > Drug resistance: antimicrobial

Genes
CBOVI_09865: N-acetylmuramoyl-L-alanine amidase [K01448; EC 3.5.1.28]
lytC (CBOVI_10525): N-acetylmuramoyl-L-alanine amidase LytC precursor [K01448; EC 3.5.1.28]
ppiA (CBOVI_00090): Peptidyl-prolyl cis-trans isomerase A [K03767; EC 5.2.1.8]
